# Nucleotide excision repair - Salmonella sp. SSDFZ69
KEGG pathway salz03420
Organism: Salmonella sp. SSDFZ69 (Prokaryotes > Bacteria > Enterobacteria > Salmonella)
Genes are placed on KEGG's reference pathway by orthology. The organism may not use every step.
Class: Genetic Information Processing > Replication and repair

Genes:
* EOS98_13470: transcription-repair coupling factor [K03723; EC 5.6.2.4]
* uvrA (EOS98_21050): excinuclease ABC subunit UvrA [K03701]
* uvrB (EOS98_15180): excinuclease ABC subunit B [K03702]
* uvrC (EOS98_09375): excinuclease ABC subunit UvrC [K03703]
* EOS98_22580: DNA helicase II [K03657; EC 5.6.2.4]
* polA (EOS98_22330): DNA polymerase I [K02335; EC 2.7.7.7]
* ligB (EOS98_00530): NAD-dependent DNA ligase LigB [K01972; EC 6.5.1.2]
* ligA (EOS98_06830): NAD-dependent DNA ligase LigA [K01972; EC 6.5.1.2]
